# Quorum sensing - Nguyenibacter sp. L1
KEGG pathway ngu02024
Organism: Nguyenibacter sp. L1 (Prokaryotes > Bacteria > Alphaproteobacteria > Nguyenibacter)
Derived from the reference map by orthology, which does not show that the pathway is active here.
Class: Cellular Processes > Cellular community - prokaryotes

Quorum sensing (QS) is a regulatory system that allows bacteria to share information about cell density and adjust gene expression accordingly. All QS bacteria produce and release chemical signal molecules called autoinducers (AIs) that increase in concentration as a function of cell density. The most commonly studied AIs belong to one of the following three categories: acylated homoserine lactones, also referred to as AI-1, used by Gram-negative bacteria; peptide signals, used by Gram-positive bacteria; and AI-2, used by both Gram-negative and Gram-positive bacteria. QS can be divided into at least 4 steps: production of AIs by the bacterial cell; release of AIs, either actively or passively, into the surrounding environment; recognition of AIs by specific receptors; and leading to changes in gene regulation once they exceed a threshold concentration. The processes controlled by QS include virulence, competence, conjugation, antibiotic production, motility, sporulation, and biofilm formation.

## Genes
* hfq (QN315_02370): RNA chaperone Hfq [K03666]
* trpE (QN315_00675): anthranilate synthase component I [K01657; EC 4.1.3.27]
* QN315_00670: aminodeoxychorismate/anthranilate synthase component II [K01658; EC 4.1.3.27]
* QN315_04260: glycosyltransferase family 2 protein [K12990; EC 2.4.1.-]
* QN315_02105: 3-deoxy-7-phosphoheptulonate synthase class II [K01626; EC 2.5.1.54]
* QN315_17945: response regulator [K07667]
* QN315_07905: response regulator [K07667]
* trbB (QN315_09605): P-type conjugative transfer ATPase TrbB [K20527; EC 7.4.2.8]
* QN315_09600: TrbC/VirB2 family protein [K20528]
* QN315_09595: VirB3 family type IV secretion system protein [K20529]
* trbE (QN315_09590): conjugal transfer protein TrbE [K20530; EC 7.4.2.8]
* trbJ (QN315_09585): P-type conjugative transfer protein TrbJ [K20266]
* trbL (QN315_09580): P-type conjugative transfer protein TrbL [K07344]
* trbF (QN315_09575): conjugal transfer protein TrbF [K20531]
* trbG (QN315_09570): P-type conjugative transfer protein TrbG [K20532]
* QN315_09565: TrbI/VirB10 family protein [K20533]
* QN315_12365: extracellular solute-binding protein [K02055]
* QN315_12360: ABC transporter ATP-binding protein [K02052]
* QN315_15780: crotonase/enoyl-CoA hydratase family protein [K13816]
* QN315_04210: long-chain fatty acid--CoA ligase [K01897; EC 6.2.1.3]
* QN315_10955: transcriptional repressor [K09823]
* ribD (QN315_12310): bifunctional diaminohydroxyphosphoribosylaminopyrimidine deaminase/5-amino-6-(5-phosphoribosylamino)uracil reductase RibD [K11752; EC 3.5.4.26, 1.1.1.193]
* QN315_07590: efflux transporter outer membrane subunit [K18139]
* QN315_10770: efflux transporter outer membrane subunit [K18139]
* QN315_04855: TIGR04028 family ABC transporter substrate-binding protein [K02035]
* QN315_06835: ABC transporter substrate-binding protein [K02035]
* QN315_09270: peptide ABC transporter substrate-binding protein [K02035]
* QN315_12635: ABC transporter substrate-binding protein [K02035]
* QN315_04860: ABC transporter permease [K02033]
* QN315_06825: ABC transporter permease [K02033]
* QN315_09245: ABC transporter permease [K02033]
* QN315_12640: ABC transporter permease [K02033]
* QN315_01725: ABC transporter permease [K02034]
* QN315_04865: ABC transporter permease [K02034]
* QN315_06830: ABC transporter permease [K02034]
* QN315_09250: ABC transporter permease [K02034]
* QN315_12645: ABC transporter permease [K02034]
* QN315_01705: ABC transporter ATP-binding protein [K02031]
* QN315_04870: ABC transporter ATP-binding protein [K02031]
* QN315_06820: ABC transporter ATP-binding protein [K02031]
* QN315_09255: ABC transporter ATP-binding protein [K02031]
* QN315_12650: ABC transporter ATP-binding protein [K02031]
* QN315_01700: ATP-binding cassette domain-containing protein [K02032]
* QN315_06815: ABC transporter ATP-binding protein [K02032]
* QN315_09260: ATP-binding cassette domain-containing protein [K02032]
* yidC (QN315_01755): membrane protein insertase YidC [K03217]
* secD (QN315_19345): protein translocase subunit SecD [K12257]
* secE (QN315_15070): preprotein translocase subunit SecE [K03073]
* secG (QN315_00690): preprotein translocase subunit SecG [K03075]
* secY (QN315_16350): preprotein translocase subunit SecY [K03076]
* yajC (QN315_01950): preprotein translocase subunit YajC [K03210]
* secA (QN315_15490): preprotein translocase subunit SecA [K03070; EC 7.4.2.8]
* ftsY (QN315_02540): signal recognition particle-docking protein FtsY [K03110]
* secB (QN315_01465): protein-export chaperone SecB [K03071]
* ffh (QN315_18315): signal recognition particle protein [K03106; EC 3.6.5.4]
